Proteasome - Delphinus delphis (saddleback dolphin)
KEGG pathway ddp03050
Organism: Delphinus delphis (saddleback dolphin) (Eukaryotes > Animals > Mammals > Artiodactyla)
The steps and any description are KEGG's general ones. This genome's genes are matched to them by orthology.
Class: Genetic Information Processing > Folding, sorting and degradation

The proteasome is a protein-destroying apparatus involved in many essential cellular functions, such as regulation of cell cycle, cell differentiation, signal transduction pathways, antigen processing for appropriate immune responses, stress signaling, inflammatory responses, and apoptosis. It is capable of degrading a variety of cellular proteins in a rapid and timely fashion and most substrate proteins are modified by ubiquitin before their degradation by the proteasome. The proteasome is a large protein complex consisting of a proteolytic core called the 20S particle and ancillary factors that regulate its activity in various ways. The most common form is the 26S proteasome containing one 20S core particle and two 19S regulatory particles that enable the proteasome to degrade ubiquitinated proteins by an ATP-dependent mechanism. Another form is the immunoproteasome containing two 11S regulatory particles, PA28 alpha and PA28 beta, which are induced by interferon gamma under the conditions of intensified immune response. Other regulatory particles include PA28 gamma and PA200. Although PA28 gamma also belongs to a family of activators of the 20S proteasome, it is localized within the nucleus and forms a homoheptamer. PA28 gamma has been implicated in the regulation of cell cycle progression and apoptosis. PA200 has been identified as a large nuclear protein that stimulates proteasomal hydrolysis of peptides.

Genes:
  PSMA1 (132429795): (RefSeq) proteasome subunit alpha type-1 [K02725; EC 3.4.25.1]
  PSMA2 (132430894): (RefSeq) proteasome subunit alpha type-2 isoform X1 [K02726; EC 3.4.25.1]
  PSMA3 (132420243): (RefSeq) proteasome subunit alpha type-3 [K02727; EC 3.4.25.1]
  PSMA4 (132420790): (RefSeq) proteasome subunit alpha type-4 [K02728; EC 3.4.25.1]
  PSMA5 (132434940): (RefSeq) proteasome subunit alpha type-5 isoform X1 [K02729; EC 3.4.25.1]
  PSMA6 (132420336): (RefSeq) proteasome subunit alpha type-6 [K02730; EC 3.4.25.1]
  PSMA8 (132436601): (RefSeq) proteasome subunit alpha-type 8 isoform X1 [K02731; EC 3.4.25.1]
  PSMA7 (132438960): (RefSeq) proteasome subunit alpha type-7 [K02731; EC 3.4.25.1]
  PSMB1 (132436772): (RefSeq) proteasome subunit beta type-1 [K02732; EC 3.4.25.1]
  PSMB10 (132415970): (RefSeq) proteasome subunit beta type-10 isoform X1 [K02733; EC 3.4.25.1]
  PSMB2 (132430040): (RefSeq) proteasome subunit beta type-2 [K02734; EC 3.4.25.1]
  PSMB3 (132414312): (RefSeq) proteasome subunit beta type-3 [K02735; EC 3.4.25.1]
  PSMB4 (132422539): (RefSeq) proteasome subunit beta type-4 [K02736; EC 3.4.25.1]
  PSMB5 (132420423): (RefSeq) proteasome subunit beta type-5 [K02737; EC 3.4.25.1]
  PSMB6 (132415210): (RefSeq) proteasome subunit beta type-6 [K02738; EC 3.4.25.1]
  PSMB7 (132427078): (RefSeq) proteasome subunit beta type-7 [K02739; EC 3.4.25.1]
  PSMB8 (132431582): (RefSeq) proteasome subunit beta type-8 [K02740; EC 3.4.25.1]
  PSMB9 (132432107): (RefSeq) proteasome subunit beta type-9 [K02741; EC 3.4.25.1]
  PSMD2 (132424876): 26S proteasome regulatory subunit N1 [K03028]
  PSMD4 (132436795): 26S proteasome regulatory subunit N10 [K03029]
  PSMD14 (132428605): 26S proteasome regulatory subunit N11 [K03030]
  PSMD8 (132415943): 26S proteasome regulatory subunit N12 [K03031]
  PSMD1 (132428307): 26S proteasome regulatory subunit N2 [K03032]
  PSMD3 (132414031): 26S proteasome regulatory subunit N3 [K03033]
  PSMD12 (132415016): 26S proteasome regulatory subunit N5 [K03035]
  PSMD11 (132414786): 26S proteasome regulatory subunit N6 [K03036]
  PSMD6 (132432428): 26S proteasome regulatory subunit N7 [K03037]
  PSMD7 (132416264): 26S proteasome regulatory subunit N8 [K03038]
  PSMD13 (132430213): 26S proteasome regulatory subunit N9 [K03039]
  PSMC2 (132430938): 26S proteasome regulatory subunit T1 [K03061]
  PSMC1 (132420055): 26S proteasome regulatory subunit T2 [K03062]
  PSMC4 (132417340): 26S proteasome regulatory subunit T3 [K03063]
  PSMC6 (132420271): 26S proteasome regulatory subunit T4 [K03064]
  PSMC3 (132429920): 26S proteasome regulatory subunit T5 [K03065]
  PSMC5 (132414755): 26S proteasome regulatory subunit T6 [K03066]
  IFNG (132433235): interferon gamma [K04687]
  ADRM1 (132438957): 26S proteasome regulatory subunit N13 [K06691]
  PSME1 (132420400): proteasome activator subunit 1 (PA28 alpha) [K06696]
  PSME3 (132414682): proteasome activator subunit 3 (PA28 gamma) [K06698]
  PSME4 (132434907): proteasome activator subunit 4 [K06699]
  PSMF1 (132437738): proteasome inhibitor subunit 1 (PI31) [K06700]
  SEM1 (132431027): 26 proteasome complex subunit DSS1 [K10881]
  PSMB11 (132419606): (RefSeq) proteasome subunit beta type-11 [K11598; EC 3.4.25.1]
  POMP (132413754): proteasome maturation protein [K11599]
